EMBL GEMs Pragia fontium 24613: Anaplerotic Reactions
Organism: Pragia fontium 24613
6 reactions and 8 genes.
The model file names no subsystems; reactions are grouped by the subsystem or pathway that their identifiers have in BiGG, VMH, KEGG or MetaCyc, so a group may be only a fragment of its pathway.

1. Malic enzyme (NAD) (ME1), EC 1.1.1.39
   L-Malate + NAD+ → CO2 + NADH + Pyruvate  (cytosol)
   Genes: WP_047781269.1

2. Malic enzyme (NADP) (ME2), EC 1.1.1.40
   L-Malate + NADP+ → CO2 + NADPH + Pyruvate  (cytosol)
   Genes: WP_047779488.1

3. Inorganic diphosphatase (PPA), EC 3.6.1.1
   H2O + Diphosphate → H+ + 2 Phosphate  (cytosol)
   Genes: WP_047779796.1 or WP_047780348.1 or WP_047780890.1 or WP_047781298.1

4. Inorganic triphosphatase (PPA2), EC 3.6.1.25
   H2O + Inorganic triphosphate → H+ + Phosphate + Diphosphate  (cytosol)
   Genes: WP_047780348.1 or WP_047781298.1

5. Phosphoenolpyruvate carboxylase (PPC), EC 4.1.1.31
   CO2 + H2O + Phosphoenolpyruvate → H+ + Oxaloacetate + Phosphate  (cytosol)
   Genes: WP_047782223.1

6. Phosphoenolpyruvate carboxykinase (PPCK), EC 4.1.1.49
   ATP + Oxaloacetate → ADP + CO2 + Phosphoenolpyruvate  (cytosol)
   Genes: WP_047779641.1